Organism: Rattus norvegicus (translated from human by orthology)
Modification: phosphorylation
Evidence: text mining, prediction, high-throughput screens or automatic expansion of pathway diagrams; not curated as such by hand; the effect may be indirect

Proteins and sites reported downstream:
1. Tp53: Ser390 [Sparser; PMID 33303565]

Upstream protein: Rtn3